Polycomb repressive complex - Ogataea parapolymorpha
KEGG pathway opa03083
Organism: Ogataea parapolymorpha (Eukaryotes > Fungi > Ascomycetes > Pichiomycetes)
Genes are placed on KEGG's reference pathway by orthology. The organism may not use every step.
Class: Genetic Information Processing > Chromosome

[Genes]
* HPODL_03248: histone-binding protein RBBP4 [K10752]
* HPODL_02956: Histone acetyltransferase type B subunit 2 [K10752]
* HPODL_03084: Histone acetyltransferase type B subunit 2 [K10752]
* HPODL_04598: Ubiquitin-conjugating enzyme E2 4 [K06689; EC 2.3.2.23]
* HPODL_00458: Suppressor of kinetochore protein 1 [K03094]
* HPODL_03124: Ubiquitin-specific protease that may play a role in ubiquitin precursor processing [K11838; EC 3.4.19.12]
* HPODL_04318: Casein kinase II subunit beta [K03115]
* HPODL_02884: Beta regulatory subunit of casein kinase 2, a Ser/Thr protein kinase [K03115]
* HPODL_01295: WD repeat-containing protein [K11805]
* HPODL_04731: Pre-rRNA-processing protein IPI1-1 [K14827]
* HPODL_00513: WD repeat-containing protein 5 [K14963]
* HPODL_01828: Histone deacetylase RPD3 [K06067; EC 3.5.1.98]
